Organism: Rattus norvegicus

Receptors in cell-cell communication lists:
- Nrp1 (Neuropilin-1): listed by ConnectomeDB2025; inferred from the human pair; PMID 15695515

Ligand: Fgfbp1
Protein name: Fibroblast growth factor-binding protein 1